Pathway: Porphyrin metabolism - Streptomyces antimycoticus
KEGG pathway sant00860
Organism: Streptomyces antimycoticus (Prokaryotes > Bacteria > Actinomycetota > Streptomyces)
Derived from the reference map by orthology, which does not show that the pathway is active here.
Only part of this genome's gene assignments is listed here.
Class: Metabolism > Metabolism of cofactors and vitamins

Cobalamin biosynthesis, cobyrinate a,c-diamide => cobalamin (module M00122, complete in this genome):
(1) Cob(II)yrinate a,c diamide => Adenosyl cobyrinate a,c diamide. 2 ATP + 2 Cob(II)yrinate a,c diamide + [Reduced NADPH---hemoprotein reductase] <=> 2 Triphosphate + 2 Adenosyl cobyrinate a,c diamide + [Oxidized NADPH---hemoprotein reductase] (R12184, EC 2.5.1.17). Catalysed by cob(I)alamin adenosyltransferase: QR300_14865; cob(I)alamin adenosyltransferase: cobO (QR300_32575).
(2) Adenosyl cobyrinate a,c diamide => Adenosyl cobyrinate hexaamide. Adenosyl cobyrinate a,c diamide + 4 L-Glutamine + 4 ATP + 4 H2O <=> Adenosyl cobyrinate hexaamide + 4 L-Glutamate + 4 Orthophosphate + 4 ADP (R05225, EC 6.3.5.10). Catalysed by adenosylcobyric acid synthase: QR300_32585.
(3) Adenosyl cobyrinate hexaamide => Adenosyl cobinamide. ATP + Adenosyl cobyrinate hexaamide + (R)-1-Aminopropan-2-ol <=> ADP + Orthophosphate + Adenosyl cobinamide (R07302, EC 6.3.1.10). Catalysed by adenosylcobinamide-phosphate synthase: QR300_32590.
(4) Adenosyl cobinamide => Adenosyl cobinamide phosphate. Adenosyl cobinamide + ATP <=> Adenosyl cobinamide phosphate + ADP (R05221, EC 2.7.1.156). Catalysed by adenosylcobinamide kinase / adenosylcobinamide-phosphate guanylyltransferase: QR300_31070. Alternatively: Adenosyl cobinamide + GTP <=> Adenosyl cobinamide phosphate + GDP (R06558, EC 2.7.1.156). Catalysed by adenosylcobinamide kinase / adenosylcobinamide-phosphate guanylyltransferase: QR300_31070.
* Alternative to steps 3-4: Adenosyl cobyrinate hexaamide => Adenosyl cobinamide phosphate. Adenosyl cobyrinate hexaamide + D-1-Aminopropan-2-ol O-phosphate + ATP <=> Adenosyl cobinamide phosphate + ADP + Orthophosphate (R06529, EC 6.3.1.10). Catalysed by adenosylcobinamide-phosphate synthase: QR300_32590.
(5) Adenosyl cobinamide phosphate => Adenosine-GDP-cobinamide. Adenosyl cobinamide phosphate + GTP <=> Adenosine-GDP-cobinamide + Diphosphate (R05222, EC 2.7.7.62). Catalysed by adenosylcobinamide kinase / adenosylcobinamide-phosphate guanylyltransferase: QR300_31070.
(6) New starting compound: Dimethylbenzimidazole => N1-(5-Phospho-alpha-D-ribosyl)-5,6-dimethylbenzimidazole. Nicotinate D-ribonucleotide + Dimethylbenzimidazole <=> Nicotinate + N1-(5-Phospho-alpha-D-ribosyl)-5,6-dimethylbenzimidazole + H+ (R04148, EC 2.4.2.21). Catalysed by nicotinate-nucleotide--dimethylbenzimidazole phosphoribosyltransferase: cobT (QR300_08995), cobT (QR300_31065).
(7) N1-(5-Phospho-alpha-D-ribosyl)-5,6-dimethylbenzimidazole => alpha-Ribazole. N1-(5-Phospho-alpha-D-ribosyl)-5,6-dimethylbenzimidazole + H2O <=> alpha-Ribazole + Orthophosphate (R04594, EC 3.1.3.73). Catalysed by ribonuclease H / adenosylcobalamin/alpha-ribazole phosphatase: QR300_30480.
(8) Adenosine-GDP-cobinamide + alpha-Ribazole => Cobamide coenzyme. Cobamide coenzyme + GMP <=> Adenosine-GDP-cobinamide + alpha-Ribazole (R05223, EC 2.7.8.26). Catalysed by adenosylcobinamide-GDP ribazoletransferase: QR300_31060.

Heme biosynthesis, bacteria, glutamyl-tRNA => coproporphyrin III => heme (module M00926, complete in this genome):
(1) L-Glutamyl-tRNA(Glu) => (S)-4-Amino-5-oxopentanoate. L-Glutamyl-tRNA(Glu) + NADPH + H+ <=> (S)-4-Amino-5-oxopentanoate + tRNA(Glu) + NADP+ (R04109, EC 1.2.1.70). Catalysed by glutamyl-tRNA reductase: QR300_19735.
(2) (S)-4-Amino-5-oxopentanoate => 5-Aminolevulinate. 5-Aminolevulinate <=> (S)-4-Amino-5-oxopentanoate (R02272, EC 5.4.3.8). Catalysed by glutamate-1-semialdehyde 2,1-aminomutase: hemL (QR300_19595).
(3) 5-Aminolevulinate => Porphobilinogen. 2 5-Aminolevulinate <=> Porphobilinogen + 2 H2O (R00036, EC 4.2.1.24). Catalysed by porphobilinogen synthase: hemB (QR300_19720).
(4) Porphobilinogen => Hydroxymethylbilane. 4 Porphobilinogen + H2O <=> Hydroxymethylbilane + 4 Ammonia (R00084, EC 2.5.1.61). Catalysed by hydroxymethylbilane synthase: hemC (QR300_11150), hemC (QR300_19730).
(5) Hydroxymethylbilane => Uroporphyrinogen III. Hydroxymethylbilane <=> Uroporphyrinogen III + H2O (R03165, EC 4.2.1.75). Catalysed by uroporphyrinogen-III synthase: QR300_26310; uroporphyrinogen III methyltransferase / synthase: QR300_19725.
(6) Uroporphyrinogen III => Coproporphyrinogen III. Uroporphyrinogen III <=> Coproporphyrinogen III + 4 CO2 (R03197, EC 4.1.1.37). Catalysed by uroporphyrinogen decarboxylase: hemE (QR300_12110).
(7) Coproporphyrinogen III => Coproporphyrin III. Coproporphyrinogen III + 3 Oxygen <=> Coproporphyrin III + 3 Hydrogen peroxide (R04178, EC 1.3.3.15). Catalysed by protoporphyrinogen/coproporphyrinogen III oxidase: hemG (QR300_12075).
(8) Coproporphyrin III => Fe-coproporphyrin III. Fe-coproporphyrin III + 2 H+ <=> Coproporphyrin III + Fe2+ (R11329, EC 4.99.1.9). Catalysed by protoporphyrin/coproporphyrin ferrochelatase: QR300_12530.
(9) Fe-coproporphyrin III => Heme. Fe-coproporphyrin III + 2 Hydrogen peroxide <=> Heme + 2 CO2 + 4 H2O (R11522, EC 1.3.98.5). Catalysed by hydrogen peroxide-dependent heme synthase: QR300_12070.

Siroheme biosynthesis, glutamyl-tRNA => siroheme (module M00846, complete in this genome):
(1) L-Glutamyl-tRNA(Glu) => (S)-4-Amino-5-oxopentanoate. Reaction R04109 (QR300_19735), as in step 1 of module M00926.
(2) (S)-4-Amino-5-oxopentanoate => 5-Aminolevulinate. Reaction R02272 (hemL), as in step 2 of module M00926.
(3) 5-Aminolevulinate => Porphobilinogen. Reaction R00036 (hemB), as in step 3 of module M00926.
(4) Porphobilinogen => Hydroxymethylbilane. Reaction R00084 (hemC), as in step 4 of module M00926.
(5) Hydroxymethylbilane => Uroporphyrinogen III. Reaction R03165 (QR300_26310, QR300_19725), as in step 5 of module M00926.
(6) Uroporphyrinogen III => Precorrin 2. 2 S-Adenosyl-L-methionine + Uroporphyrinogen III <=> 2 S-Adenosyl-L-homocysteine + Precorrin 2 (R03194, EC 2.1.1.107). Catalysed by uroporphyrin-III C-methyltransferase / precorrin-2 dehydrogenase / sirohydrochlorin ferrochelatase: cobA (QR300_08990); uroporphyrinogen III methyltransferase / synthase: QR300_19725.
(7) Precorrin 2 => Sirohydrochlorin. Precorrin 2 + NAD+ <=> Sirohydrochlorin + NADH + H+ (R03947, EC 1.3.1.76). Catalysed by uroporphyrin-III C-methyltransferase / precorrin-2 dehydrogenase / sirohydrochlorin ferrochelatase: cobA.
(8) Sirohydrochlorin => Siroheme. Siroheme + 2 H+ <=> Fe2+ + Sirohydrochlorin (R02864, EC 4.99.1.4). Catalysed by uroporphyrin-III C-methyltransferase / precorrin-2 dehydrogenase / sirohydrochlorin ferrochelatase: cobA.

Cobalamin biosynthesis, anaerobic, uroporphyrinogen III => sirohydrochlorin => cobyrinate a,c-diamide (module M00924, partly present):
(1) Uroporphyrinogen III => Precorrin 2. Reaction R03194 (cobA, QR300_19725), as in step 6 of module M00846.
(2) Precorrin 2 => Sirohydrochlorin. Reaction R03947 (cobA), as in step 7 of module M00846.
(3) Sirohydrochlorin => Cobalt-sirohydrochlorin. Sirohydrochlorin + Cobalt ion <=> Cobalt-sirohydrochlorin + 2 H+ (R05807, EC 4.99.1.3). Catalysed by sirohydrochlorin cobaltochelatase: QR300_32560.
(4) Cobalt-sirohydrochlorin => Cobalt-factor III. Cobalt-sirohydrochlorin + S-Adenosyl-L-methionine <=> Cobalt-factor III + S-Adenosyl-L-homocysteine (R05808, EC 2.1.1.151). Catalysed by precorrin-2 C20-methyltransferase / precorrin-3B C17-methyltransferase: QR300_05585.
(5) Cobalt-factor III => Cobalt-precorrin 4. Reaction R11580.
(6) Cobalt-precorrin 4 => Cobalt-precorrin 5A. Cobalt-precorrin 4 + S-Adenosyl-L-methionine <=> Cobalt-precorrin 5A + S-Adenosyl-L-homocysteine (R05810, EC 2.1.1.271). Catalysed by precorrin-4/cobalt-precorrin-4 C11-methyltransferase: cobM (QR300_05600).
(7) Cobalt-precorrin 5A => Cobalt-precorrin 5B. Reaction R07772.
(8) Cobalt-precorrin 5B => Cobalt-precorrin 6. Cobalt-precorrin 5B + S-Adenosyl-L-methionine <=> Cobalt-precorrin 6 + S-Adenosyl-L-homocysteine (R07773, EC 2.1.1.195). Catalysed by cobalt-precorrin-5B (C1)-methyltransferase: QR300_05595.
(9) Cobalt-precorrin 6 => Cobalt-dihydro-precorrin 6. Cobalt-precorrin 6 + NADH + H+ <=> Cobalt-dihydro-precorrin 6 + NAD+ (R05812, EC 1.3.1.106). Catalysed by precorrin-6A/cobalt-precorrin-6A reductase: QR300_05590.
(10) Cobalt-dihydro-precorrin 6 => Cobalt-precorrin 7. Cobalt-dihydro-precorrin 6 + S-Adenosyl-L-methionine <=> Cobalt-precorrin 7 + S-Adenosyl-L-homocysteine + CO2 (R07774, EC 2.1.1.196). Catalysed by precorrin-6B C5,15-methyltransferase / cobalt-precorrin-6B C5,C15-methyltransferase: cbiE (QR300_05605), cbiE (QR300_09000).
(11) Cobalt-precorrin 7 => Cobalt-precorrin 8. Cobalt-precorrin 7 + S-Adenosyl-L-methionine <=> Cobalt-precorrin 8 + S-Adenosyl-L-homocysteine (R07775, EC 2.1.1.289). Catalysed by precorrin-6B C5,15-methyltransferase / cobalt-precorrin-6B C5,C15-methyltransferase: cbiE.
(12) Cobalt-precorrin 8 <=> Cobyrinate (R05814, EC 5.4.99.60). Catalysed by precorrin-8X/cobalt-precorrin-8 methylmutase: QR300_05580.
(13) Cobyrinate => Cob(II)yrinate a,c diamide. Cobyrinate + 2 L-Glutamine + 2 ATP + 2 H2O <=> Cob(II)yrinate a,c diamide + 2 L-Glutamate + 2 ADP + 2 Orthophosphate (R05815, EC 6.3.5.11). Catalysed by cobyrinic acid a,c-diamide synthase: QR300_32570.

Cobalamin biosynthesis, aerobic, uroporphyrinogen III => precorrin 2 => cobyrinate a,c-diamide (module M00925, partly present):
(1) Uroporphyrinogen III => Precorrin 2. Reaction R03194 (cobA, QR300_19725), as in step 6 of module M00846.
(2) Precorrin 2 => Precorrin 3A. S-Adenosyl-L-methionine + Precorrin 2 <=> S-Adenosyl-L-homocysteine + Precorrin 3A + H+ (R03948, EC 2.1.1.130). Catalysed by precorrin-2 C20-methyltransferase / precorrin-3B C17-methyltransferase: QR300_05585.
(3) Precorrin 3A => Precorrin 3B. Precorrin 3A + Oxygen + NADH + H+ <=> Precorrin 3B + NAD+ + H2O (R05217, EC 1.14.13.83). Catalysed by precorrin-3B synthase: QR300_05575.
(4) Precorrin 3B => Precorrin 4. S-Adenosyl-L-methionine + Precorrin 3B <=> S-Adenosyl-L-homocysteine + Precorrin 4 (R05180, EC 2.1.1.131). Catalysed by precorrin-2 C20-methyltransferase / precorrin-3B C17-methyltransferase: QR300_05585.
(5) Precorrin 4 => Precorrin 5. S-Adenosyl-L-methionine + Precorrin 4 <=> S-Adenosyl-L-homocysteine + Precorrin 5 (R05181, EC 2.1.1.133). Catalysed by precorrin-4/cobalt-precorrin-4 C11-methyltransferase: cobM.
(6) Precorrin 5 => Precorrin 6X. Reaction R05219.
(7) Precorrin 6X => Precorrin 6Y. Precorrin 6Y + NADP+ <=> Precorrin 6X + NADPH + H+ (R05150, EC 1.3.1.54). Catalysed by precorrin-6A/cobalt-precorrin-6A reductase: QR300_05590.
(8) Precorrin 6Y => Precorrin 8X. 2 S-Adenosyl-L-methionine + Precorrin 6Y <=> 2 S-Adenosyl-L-homocysteine + Precorrin 8X + CO2 (R05149, EC 2.1.1.132). Catalysed by precorrin-6B C5,15-methyltransferase / cobalt-precorrin-6B C5,C15-methyltransferase: cbiE.
(9) Precorrin 8X <=> Hydrogenobyrinate (R05177, EC 5.4.99.61). Catalysed by precorrin-8X/cobalt-precorrin-8 methylmutase: QR300_05580.
(10) Hydrogenobyrinate => Hydrogenobyrinate a,c diamide. Hydrogenobyrinate + 2 L-Glutamine + 2 ATP + 2 H2O <=> Hydrogenobyrinate a,c diamide + 2 Orthophosphate + 2 L-Glutamate + 2 ADP (R05224, EC 6.3.5.9). Catalysed by cobyrinic acid a,c-diamide synthase: QR300_32570.
(11) Hydrogenobyrinate a,c diamide => Cob(II)yrinate a,c diamide. Hydrogenobyrinate a,c diamide + Cobalt ion + ATP + H2O <=> Cob(II)yrinate a,c diamide + Orthophosphate + ADP + H+ (R05227, EC 6.6.1.2). Catalysed by cobaltochelatase CobN: cobN (QR300_05570).

Heme biosynthesis, plants and bacteria, glutamate => heme (module M00121, partly present):
(1) L-Glutamate => L-Glutamyl-tRNA(Glu). tRNA(Glu) + L-Glutamate + ATP <=> L-Glutamyl-tRNA(Glu) + Diphosphate + AMP (R05578, EC 6.1.1.17). Catalysed by glutamyl-tRNA synthetase: gltX (QR300_13865).
(2) L-Glutamyl-tRNA(Glu) => (S)-4-Amino-5-oxopentanoate. Reaction R04109 (QR300_19735), as in step 1 of module M00926.
(3) (S)-4-Amino-5-oxopentanoate => 5-Aminolevulinate. Reaction R02272 (hemL), as in step 2 of module M00926.
(4) 5-Aminolevulinate => Porphobilinogen. Reaction R00036 (hemB), as in step 3 of module M00926.
(5) Porphobilinogen => Hydroxymethylbilane. Reaction R00084 (hemC), as in step 4 of module M00926.
(6) Hydroxymethylbilane => Uroporphyrinogen III. Reaction R03165 (QR300_26310, QR300_19725), as in step 5 of module M00926.
(7) Uroporphyrinogen III => Coproporphyrinogen III. Reaction R03197 (hemE), as in step 6 of module M00926.
(8) Coproporphyrinogen III => Protoporphyrinogen IX. Reaction R03220 or R06895.
(9) Protoporphyrinogen IX => Protoporphyrin. Protoporphyrinogen IX + 3 Oxygen <=> Protoporphyrin + 3 Hydrogen peroxide (R03222, EC 1.3.3.4). Catalysed by protoporphyrinogen/coproporphyrinogen III oxidase: hemG.
(10) Protoporphyrin => Heme. Protoporphyrin + Fe2+ <=> Heme + 2 H+ (R00310, EC 4.98.1.1). Catalysed by protoporphyrin/coproporphyrin ferrochelatase: QR300_12530.

Further reactions:
* Cob(I)yrinate a,c diamide => Adenosyl cobyrinate a,c diamide. Cob(I)yrinate a,c diamide + ATP <=> Adenosyl cobyrinate a,c diamide + Triphosphate (R05220, EC 2.5.1.17). Catalysed by cob(I)alamin adenosyltransferase: QR300_14865; cob(I)alamin adenosyltransferase: cobO.
* Uroporphyrinogen I => Coproporphyrinogen I. Uroporphyrinogen I <=> Coproporphyrinogen I + 4 CO2 (R04972, EC 4.1.1.37). Catalysed by uroporphyrinogen decarboxylase: hemE.
* Protoporphyrin => Magnesium protoporphyrin. ATP + Protoporphyrin + Magnesium cation + H2O <=> ADP + Orthophosphate + Magnesium protoporphyrin + 2 H+ (R03877, EC 6.6.1.1). Catalysed by magnesium chelatase subunit D: QR300_32580.
* Fe2+ => Fe3+. Oxygen + 4 Fe2+ + 4 H+ <=> 4 Fe3+ + 2 H2O (R00078, EC 1.16.3.1). Catalysed by bacterioferritin: QR300_03605, bfr (QR300_31320); multicopper oxidase: QR300_08025, QR300_30715.
* Heme => Heme O. Heme + H2O + trans,trans-Farnesyl diphosphate <=> Heme O + Diphosphate (R07411, EC 2.5.1.141). Catalysed by heme o synthase: QR300_32255.
* Heme O => Heme A. Heme O + H2O + 2 Acceptor <=> Heme A + 2 Reduced acceptor (R07412, EC 1.17.99.9). Catalysed by heme a synthase: QR300_32270.
* Heme => Biliverdin + Fe2+. Heme + 6 Reduced ferredoxin + 3 Oxygen + 6 H+ <=> Biliverdin + Fe2+ + CO + 6 Oxidized ferredoxin + 3 H2O (R11579, EC 1.14.15.20). Catalysed by heme oxygenase (biliverdin-producing, ferredoxin): QR300_30605.
* Cob(I)alamin => Cobamide coenzyme. ATP + Cob(I)alamin <=> Triphosphate + Cobamide coenzyme (R01492, EC 2.5.1.17). Catalysed by cob(I)alamin adenosyltransferase: QR300_14865; cob(I)alamin adenosyltransferase: cobO.
* Cobinamide => Adenosyl cobinamide. ATP + Cobinamide <=> Triphosphate + Adenosyl cobinamide (R07268, EC 2.5.1.17). Catalysed by cob(I)alamin adenosyltransferase: QR300_14865; cob(I)alamin adenosyltransferase: cobO.

Modules complete in this genome:
* Cobalamin biosynthesis, cobyrinate a,c-diamide => cobalamin (M00122)
* Siroheme biosynthesis, glutamyl-tRNA => siroheme (M00846)
* Heme biosynthesis, bacteria, glutamyl-tRNA => coproporphyrin III => heme (M00926)
